Organism: Anthoceros agrestis
Source: MapMan bin assignment (PLAZA 5.0)

Genes assigned to this bin (1):
- AagrBONN_evm.TU.Sc2ySwM_117.2656

MapMan bin: Cell cycle organisation > mitosis and meiosis > chromosome segregation > kinetochore proteins > NDC80 outer kinetochore complex > component NUF2
Identifier: 13.3.2.3.2.2
Parent bin: Cell cycle organisation > mitosis and meiosis > chromosome segregation > kinetochore proteins > NDC80 outer kinetochore complex
